GMP biosynthesis in Actinoplanes lutulentus

Class: Purine metabolism. Proteins placed by automatic annotation (unreviewed entries).

Sub-pathway: GMP from XMP (L-Gln route)
Step 1 of 1: GMP synthase (glutamine-hydrolyzing) (EC 6.3.5.2). Genes: guaA (B0I29_103432, A0A327ZIX9)
  XMP + L-glutamine + ATP + H2O = GMP + L-glutamate + AMP + diphosphate + 2 H(+) [RHEA:11680]
